Pathway: Naphthalene degradation - Corallococcus exiguus
KEGG pathway cexi00626
Organism: Corallococcus exiguus (Prokaryotes > Bacteria > Myxococcota > Corallococcus)
The steps and any description are KEGG's general ones. This genome's genes are matched to them by orthology.
Class: Metabolism > Xenobiotics biodegradation and metabolism

## Reactions
- 1-Hydroxymethylnaphthalene => 1-Naphthaldehyde. 1-Hydroxymethylnaphthalene + NAD+ <=> 1-Naphthaldehyde + NADH + H+ (R06917, EC 1.1.1.1). Catalysed by S-(hydroxymethyl)glutathione dehydrogenase / alcohol dehydrogenase: ACN6A2_37065; alcohol dehydrogenase, propanol-preferring: ACN6A2_15155.
- (2-Naphthyl)methanol => 2-Naphthaldehyde. (2-Naphthyl)methanol + NAD+ <=> 2-Naphthaldehyde + NADH + H+ (R06927, EC 1.1.1.1). Catalysed by S-(hydroxymethyl)glutathione dehydrogenase / alcohol dehydrogenase: ACN6A2_37065; alcohol dehydrogenase, propanol-preferring: ACN6A2_15155.
